# Slc25a33
Organism: Mus musculus (translated from human by orthology)
Identifier: Q3TZX3
Protein name: Solute carrier family 25 member 33

Regulation collected from pathway and interaction resources:
Smarca4 (SWI/SNF-related matrix-associated actin-dependent regulator of chromatin subfamily A member 4) regulates transcription of Slc25a33 [PAZAR; PMID 19505939]